Organism: Chara braunii
Source: MapMan bin assignment (PLAZA 5.0)

Genes assigned to this bin (1):
- CBR_g3053

MapMan bin: Secondary metabolism > terpenoids > mevalonate pathway > mevalonate kinase
Identifier: 9.1.1.4
Parent bin: Secondary metabolism > terpenoids > mevalonate pathway
